Organism: Parvibium lacunae. Proteins placed by automatic annotation (unreviewed entries).

Other members. Genes: efp (DU000_07395, A0A368L642)

Pathway: polypeptide chain elongation (protein biosynthesis) in Parvibium lacunae.
